NAD biosynthesis in Acetomicrobium mobile DSM 13181

Genome GCF_000266925.1 (Synergistota); 4 of 9 orthologous groups present.

- PncB, Nicotinate phosphoribosyltransferase (COG1488; EC 6.3.4.21): ANAMO_RS08435 (WP_014807528.1, 346 aa)
- NadD, Nicotinate mononucleotide adenylyltransferase (COG1057; EC 2.7.7.18): ANAMO_RS04270 (WP_052312733.1, 204 aa)
- NadE, NAD+ synthase (COG0171; EC 6.3.1.5): ANAMO_RS03470 (WP_014806584.1, 246 aa)
- PncC, Nicotinamide mononucleotide deamidase (COG1546; EC 3.5.1.42): ANAMO_RS08770 (WP_245529548.1, 424 aa)
Not found in this genome: NadB (COG0029), NadA (COG0379), NadC (COG0157), NadR (COG1056), NadR3 (COG3172)
